L-ascorbate biosynthesis I (L-galactose pathway)

Organism: Quercus lobata
Source: ValleyoakCyc enzyme list, placed on PMN pathways by enzyme name (computationally predicted pathway/genome database)

Identifier: PWY-882
Synonyms: vitamin C biosynthesis; ascorbic acid biosynthesis; L-ascorbic acid biosynthesis I; Smirnoff-Wheeler pathway
Pathway class: Ascorbate Biosynthesis
Evidence in the reference record: computational

Summary (from the reference record of this pathway):
Ascorbate (vitamin C) is an important antioxidant and an enzyme cofactor. Higher plants and higher animals (but not humans) can synthesize ascorbate. Plants provide the major dietary vitamin C source for humans. The plant ascorbate biosynthesis pathways have only been recently proposed. They differ from what was found in mammals. About the different routes of ascorbate biosynthesis in plants: The existence of alternative routes in plants and the contribution of each route to ascorbate biosynthesis in vivo have been under debate. Wheeler et al originally proposed a so called linear L-galactose pathway (depicted here) that will require PMI (phosphomannose isomerase), PMM (phosphomannomutase) and VTC1 (GDP-D-mannose pyrophosphorylase) among the others [PMID 9620799]. The failure of detecting PMI activity in many plants in the past has prompted the search for alternative routes and the subsequent proposal of the L-gulose pathway (see L-ascorbate biosynthesis II (plants, L-gulose pathway)) [PMID 12954627], VTC2 cycle (see VTC2 cycle) [PMID 17485667], and extended VTC2 cycle (see extended VTC2 cycle) [PMID 17950389]. However, the recent detection of PMI activity in Arabidopsis, the lower ascorbate contents observed in a PMI silencing line of tobacco, and conversely the higher ascorbate contents obtained in a PMI over-expressing line, and the lower ascorbate levels in the Arabidopsis VTC1 mutants all argue in favor of the linear L-galactose pathway (reviewed in [PMID 18824398]). Another controversial is on VTC2/VTC5. Two activities of VTC2 have been reported, GDP-L-galactose phosphorylase and GDP-L-galactose: hexose-1-P guanylyltransferase. One study suggested the major activity of VTC2 being the guanylyltransferase activity [PMID 17485667], whereas another study suggested phosphorylase being the major activity of VTC2 [PMID 17462988]. The guanylyltransferase activity is critical for the VTC2 cycle and the extended VTC2 cycle. Nonetheless, both activities lead to the formation of L-galactose-1-P, an intermediate in the L-galactose pathway. Arabidopsis double mutants of VTC2/VTC5 are seedling lethal, which can be rescued by supplementation with L-galactose [PMID 17877701]. It demonstrates that the L-galactose pathway is a critical source of ascorbate, at least in Arabidopsis. The extended VTC2 cycle, includes an extra yet unidentified enzyme in comparison with the VTC2 cycle. The putative GDP-D-mannose 2"-epimerase catalyzes the reversible conversion of GDP-D-glucose to GDP-D-mannose. GDP-D-glucose, that can be formed by VTC2, strongly inhibits the GDP-D-mannose 3",5"-epimerase, another enzyme in the VTC2 cycle. Thus, the conversion of the "toxic" GDP-D-glucose by the extended VTC2 cycle puts the pathway in favor over the original VTC2 cycle (reviewed in [PMID 17950389]). In addition, the extended VTC2 cycle can make direct use of D-glucose-1-P which is derived from photosynthesis. The intermediate GDP-sugars in ascorbate biosynthesis are also substrates for cell wall polysaccharides and protein glycosylation. Regulation of ascorbate biosynthesis: Ascorabte biosynthesis is regulated at multiple levels (reviewed in [PMID 18824398]). Jasmonates, which have been shown to increase ascorbate levels in Arabidopsis, were found to induce expression of several genes in the ascorbate biosynthesis pathway, including VTC1, GME (GDP-D-mannose 3",5"-epimerase), and VTC2/VTC5. In addition, VTC2/VTC5, VTC4 (L-galactose-1-P phosphatase), and L-galactono-1,4-lactone dehydrogenase which catalyzes the last step of the L-galactose pathway, were shown regulated by light. The enzyme activity of GME was found under feedback inhibition. Feedback inhibition of VTC2, not at the enzyme activity level, were indicated at the transcriptional level. Experiments with Arabidopsis cell suspension culture indicate that the rate limiting step in ascorbate biosynthesis occurs between D-mannose and L-galactose [PMID 10517845, 16413588]. GME possibly catalyzes the rate limiting step in this pathway [PMID 16413588].

Reaction steps:
1. β-D-fructofuranose 6-phosphate <=> D-mannopyranose 6-phosphate (EC 5.3.1.8; MANNPISOM-RXN)
   enzyme: mannose-6-phosphate isomerase, encoded by QL10P039915, QL02P051253
2. D-mannopyranose 6-phosphate => α-D-mannose 1-phosphate (EC 5.4.2.8; PHOSMANMUT-RXN)
   enzyme: phosphomannomutase, encoded by QL08P049567, QL08P055739, QL03P033645, QL03P033690
3. H+ + α-D-mannose 1-phosphate + GTP => GDP-α-D-mannose + diphosphate (EC 2.7.7.13; 2.7.7.13-RXN)
   enzyme: mannose-1-phosphate guanylyltransferase, encoded by QL07P028934, QL07P029615, QL08P061522, QL08P061600, QL10P012280, QL02P078587
4. GDP-α-D-mannose <=> GDP-β-L-galactose (EC 5.1.3.18; RXN-1882)
   no enzyme is linked to this step in the database
5. GDP-β-L-galactose + phosphate => H+ + GDP + β-L-galactose 1-phosphate (EC 2.7.7.69; RXNQT-4141)
   enzyme: GDP-L-galactose phosphorylase, encoded by QL05P062530, QL08P006964, QL11P003548, QL11P003743
6. β-L-galactose 1-phosphate + H2O => L-galactopyranose + phosphate (EC 3.1.3.93; RXNQT-4142)
   enzyme: L-galactose 1-phosphate phosphatase, encoded by QL05P069171, QL11P045210
7. L-galactopyranose + NAD+ => H+ + L-galactono-1,4-lactone + NADH (EC 1.1.1.316; RXN-1884)
   enzyme: L-galactose dehydrogenase, encoded by QL11P027090
8. 2 oxidized c-type cytochrome + L-galactono-1,4-lactone => L-ascorbate + 2 reduced c-type cytochrome + 3 H+ (EC 1.3.2.3; GALACTONOLACTONE-DEHYDROGENASE-RXN)
   no enzyme is linked to this step in the database

Genes (19): QL10P039915, QL02P051253, PMM, QL08P055739, QL03P033645, QL03P033690, QL07P028934, QL07P029615, QL08P061522, QL08P061600, QL10P012280, QL02P078587, QL05P062530, VTC5, QL11P003548, QL11P003743, VTC4, IMPL2, QL11P027090
